Oxidative phosphorylation in Novosphingobium aerophilum

Class: Energy metabolism. Proteins placed by automatic annotation (unreviewed entries).

Member: cytochrome-c oxidase (EC 7.1.1.9). Genes: ctaD (H7F49_11520, A0A7X1F8K0), ccoN (H7F49_10710, A0A7X1KCJ3)
  4 Fe(II)-[cytochrome c] + O2 + 8 H(+)(in) = 4 Fe(III)-[cytochrome c] + 2 H2O + 4 H(+)(out) [RHEA:11436]
Other members. Genes: ccoP (H7F49_10725, A0A7X1F857)
